A KEGG organism pathway
Organism: Legionella fallonii (Prokaryotes > Bacteria > other Gammaproteobacteria > Legionella)
Genes are placed on KEGG's reference pathway by orthology. The organism may not use every step.

Genes:
  LFA_16s_rRNA_1: ribosomal RNA 16S ribosomal RNA [K01977]
  LFA_16s_rRNA_2: ribosomal RNA 16S ribosomal RNA [K01977]
  LFA_16s_rRNA_3: ribosomal RNA 16S ribosomal RNA [K01977]
  LFA_16s_rRNA_4: ribosomal RNA 16S ribosomal RNA [K01977]
  LFA_23s_rRNA_1: ribosomal RNA 23S ribosomal RNA [K01980]
  LFA_23s_rRNA_2: ribosomal RNA 23S ribosomal RNA [K01980]
  LFA_23s_rRNA_3: ribosomal RNA 23S ribosomal RNA [K01980]
  LFA_23s_rRNA_4: ribosomal RNA 23S ribosomal RNA [K01980]
  LFA_5s_rRNA_1: ribosomal RNA 5S ribosomal RNA [K01985]
  LFA_5s_rRNA_2: ribosomal RNA 5S ribosomal RNA [K01985]
  LFA_5s_rRNA_3: ribosomal RNA 5S ribosomal RNA [K01985]
  LFA_5s_rRNA_4: ribosomal RNA 5S ribosomal RNA [K01985]
  rplA (LFA_2818): 50S ribosomal protein L1 [K02863]
  rplJ (LFA_2817): 50S ribosomal subunit protein L10 [K02864]
  rplK (LFA_2819): 50S ribosomal protein L11 [K02867]
  rplM (LFA_0356): 50S ribosomal protein L13 [K02871]
  rplN (LFA_2798): 50S ribosomal protein L14 [K02874]
  rplO (LFA_2789): 50S ribosomal subunit protein L15 [K02876]
  rplP (LFA_2801): 50S ribosomal protein L16 [K02878]
  rplQ (LFA_2783): 50S ribosomal protein L17 [K02879]
  rplR (LFA_2792): 50S ribosomal subunit protein L18 [K02881]
  rplS (LFA_2721): 50S ribosomal protein L19 [K02884]
  rplB (LFA_2805): 50S ribosomal protein L2 [K02886]
  rplT (LFA_0351): 50S ribosomal protein L20, also posttranslational autoregulator [K02887]
  rplU (LFA_2593): 50S ribosomal subunit protein L21 [K02888]
  rplV (LFA_2803): 50S ribosomal protein L22 [K02890]
  rplW (LFA_2806): 50S ribosomal subunit protein L23 [K02892]
  rplX (LFA_2797): 50S ribosomal subunit protein L24 [K02895]
  rplY (LFA_2594): 50S ribosomal protein L25 [K02897]
  rpmA (LFA_2592): 50S ribosomal protein L27 [K02899]
  rpmB (LFA_2643): 50S ribosomal protein L28 [K02902]
  rpmC (LFA_2800): 50S ribosomal subunit protein L29 [K02904]
  rplC (LFA_2808): 50S ribosomal protein L3 [K02906]
  rpmD (LFA_2790): 50S ribosomal subunit protein L30 [K02907]
  rpmE (LFA_3149): 50S ribosomal subunit protein L31 [K02909]
  rpmF (LFA_1320): 50S ribosomal protein L32 [K02911]
  rpmG (LFA_2644): 50S ribosomal protein L33 [K02913]
  rpmH (LFA_3791): 50S ribosomal protein L34 [K02914]
  rpmI (LFA_0350): 50S ribosomal protein L35 [K02916]
  LFA_4038: 50S ribosomal subunit protein L36 [K02919]
  rplD (LFA_2807): 50S ribosomal subunit protein L4 [K02926]
  rplE (LFA_2796): 50S ribosomal protein L5 [K02931]
  rplF (LFA_2793): 50S ribosomal subunit protein L6 [K02933]
  rplL (LFA_2816): 50S ribosomal protein L7/L12 [K02935]
  rplI (LFA_1644): 50S ribosomal subunit protein L9 [K02939]
  rpsA (LFA_1367): 30S ribosomal protein S1 [K02945]
  rpsJ (LFA_2809): 30S ribosomal protein S10 [K02946]
  rpsK (LFA_2786): 30S ribosomal protein S11 [K02948]
  rpsL (LFA_2813): 30S ribosomal protein S12 [K02950]
  rpsM (LFA_2787): 30S ribosomal protein S13 [K02952]
  rpsN (LFA_2795): 30S ribosomal subunit protein S14 [K02954]
  rpsO (LFA_3478): 30S ribosomal subunit protein S15 [K02956]
  rpsP (LFA_2718): 30S ribosomal subunit protein S16 [K02959]
  rpsQ (LFA_2799): 30S ribosomal protein S17 [K02961]
  rpsR (LFA_1646): 30S ribosomal protein S18 [K02963]
  rpsS (LFA_2804): 30S ribosomal protein S19 [K02965]
  rpsB (LFA_1727): 30S ribosomal protein S2 [K02967]
  rpsT (LFA_2582): 30S ribosomal subunit protein S20 [K02968]
  rpsU (LFA_3258): 30S ribosomal protein S21 [K02970]
  rpsC (LFA_2802): 30S ribosomal protein S3 [K02982]
  rpsD (LFA_2785): 30S ribosomal subunit protein S4 [K02986]
  rpsE (LFA_2791): 30S ribosomal subunit protein S5 [K02988]
  rpsF (LFA_1647): 30S ribosomal subunit protein S6 [K02990]
  rpsG (LFA_2812): 30S ribosomal subunit protein S7 [K02992]
  rpsH (LFA_2794): 30S ribosomal subunit protein S8 [K02994]
  rpsI (LFA_0357): 30S ribosomal subunit protein S9 [K02996]

This pathway is Ribosome - Legionella fallonii.
KEGG pathway lfa03010
Class: Genetic Information Processing > Translation
